A KEGG organism pathway
Organism: Pseudomonas gorinensis (Prokaryotes > Bacteria > other Gammaproteobacteria > Pseudomonas)
Genes are placed on KEGG's reference pathway by orthology. The organism may not use every step.
Only part of this genome's gene assignments is listed here.

## Reactions
* UDP-glucose <=> UDP-glucuronate. UDP-glucose + H2O + 2 NAD+ <=> UDP-glucuronate + 2 NADH + 2 H+ (R00286, EC 1.1.1.22). Catalysed by UDPglucose 6-dehydrogenase: U771_13250, U771_15875.
* Xylitol <=> D-Xylulose. Xylitol + NAD+ <=> D-Xylulose + NADH + H+ (R01896, EC 1.1.1.14). Catalysed by L-iditol 2-dehydrogenase: U771_17530.
* D-Xylulose <=> D-Xylulose 5-phosphate. ATP + D-Xylulose <=> ADP + D-Xylulose 5-phosphate (R01639, EC 2.7.1.17). Catalysed by xylulokinase: U771_14525, U771_16805.
* D-Glucose 1-phosphate => UDP-glucose. UTP + D-Glucose 1-phosphate <=> Diphosphate + UDP-glucose (R00289, EC 2.7.7.9). Catalysed by UTP--glucose-1-phosphate uridylyltransferase: U771_15600.
* D-Xylose => D-Xylonolactone. D-Xylose + NAD+ <=> D-Xylonolactone + NADH + H+ (R01429, EC 1.1.1.175). Catalysed by D-xylose 1-dehydrogenase: U771_12565.
* 2,5-Dioxopentanoate => 2-Oxoglutarate. 2,5-Dioxopentanoate + NADP+ + H2O <=> 2-Oxoglutarate + NADPH + H+ (R00264, EC 1.2.1.26). Catalysed by 2,5-dioxopentanoate dehydrogenase: U771_12545, U771_17660.
* D-Xylose <=> D-Xylulose (R01432, EC 5.3.1.5). Catalysed by xylose isomerase: U771_12405.
* D-Ribulose 5-phosphate <=> D-Xylulose 5-phosphate (R01529, EC 5.1.3.1). Catalysed by ribulose-phosphate 3-epimerase: U771_28775.
* D-Ribulose <=> D-Ribulose 5-phosphate. ATP + D-Ribulose <=> ADP + D-Ribulose 5-phosphate (R01526, EC 2.7.1.16). Catalysed by ribulokinase: U771_21175.
* D-Ribulose 1-phosphate <=> Glycerone phosphate + Glycolaldehyde (R12696, EC 4.1.2.17). Catalysed by L-fuculose-phosphate aldolase: U771_08180.
* L-Ribulose <=> L-Ribulose 5-phosphate. ATP + L-Ribulose <=> ADP + L-Ribulose 5-phosphate (R02439, EC 2.7.1.16). Catalysed by ribulokinase: U771_21175.

This pathway is Pentose and glucuronate interconversions - Pseudomonas gorinensis.
KEGG pathway psk00040
Class: Metabolism > Carbohydrate metabolism
